Phosphatidylethanolamine biosynthesis in Anaplasma platys

Class: Phospholipid metabolism. Proteins placed by automatic annotation (unreviewed entries).

Sub-pathway: phosphatidylethanolamine from CDP-diacylglycerol
Step 2 of 2: phosphatidylserine decarboxylase (EC 4.1.1.65). Genes: psd (ANPL_02090, A0A858PY22)
  a 1,2-diacyl-sn-glycero-3-phospho-L-serine + H(+) = a 1,2-diacyl-sn-glycero-3-phosphoethanolamine + CO2 [RHEA:20828]
